Guanine degradation in Chauna torquata

Class: Purine metabolism. Proteins placed by automatic annotation (unreviewed entries).

Sub-pathway: xanthine from guanine
Step 1 of 1: guanine deaminase (EC 3.5.4.3). Genes: Gda (CHATOR_R01311, A0A7L0JX45)
  guanine + H2O + H(+) = xanthine + NH4(+) [RHEA:14665]
